# Streptomycin biosynthesis - Microbacterium wangruii
KEGG pathway mwn00521
Organism: Microbacterium wangruii (Prokaryotes > Bacteria > Actinomycetota > Microbacterium)
Projected from a reference pathway through KEGG orthologs, so not all of it need apply to this organism.
Only part of this genome's gene assignments is listed here.
Class: Metabolism > Biosynthesis of other secondary metabolites

Streptomycin is an aminocyclitol-aminoglycoside antibiotic produced by Streptomyces griseus. Streptomycin consists of aminocyclitol (streptidine), 6-deoxyhexose (streptose), and N-methyl-L-glucosamine moieties, which are formed by independent biosynthetic pathways. All of the moieties are derived from D-glucose. The streptidine moiety is synthesized via myo-inositol, which is then oxidized at C-1 and transaminated to give scyllo-inosamine. After phosphorylation, the compound is transamidinated by arginine. The same procedure is repeated at the C-3 position. The streptose moiety is made from D-glucose via a dTDP-glucose pathway. The exact biosynthetic route for the N-methyl-L-glucosamine moiety is unknown, though the biosynthetic gene cluster have been proposed.

dTDP-L-Rha biosynthesis, Glc-1P => dTDP-L-Rha (module M00793, complete in this genome)
1. D-Glucose 1-phosphate => dTDP-glucose. Reaction R02328.
2. dTDP-glucose => dTDP-4-oxo-6-deoxy-D-glucose. dTDP-glucose <=> dTDP-4-oxo-6-deoxy-D-glucose + H2O (R06513, EC 4.2.1.46). Catalysed by dTDP-glucose 4,6-dehydratase: rfbB (QNO26_11575).
3. dTDP-4-oxo-6-deoxy-D-glucose <=> dTDP-4-dehydro-beta-L-rhamnose (R06514, EC 5.1.3.13). Catalysed by dTDP-4-dehydrorhamnose 3,5-epimerase/reductase: rfbD (QNO26_11580).
4. dTDP-4-dehydro-beta-L-rhamnose => dTDP-L-rhamnose. dTDP-L-rhamnose + NADP+ <=> dTDP-4-dehydro-beta-L-rhamnose + NADPH + H+ (R02777, EC 1.1.1.133). Catalysed by dTDP-4-dehydrorhamnose 3,5-epimerase/reductase: rfbD.

Further reactions
  D-Glucose 1-phosphate <=> D-Glucose 6-phosphate (R08639, EC 5.4.2.2). Catalysed by phosphoglucomutase: pgm (QNO26_01865).
  D-Glucose => D-Glucose 6-phosphate. ATP + D-Glucose <=> ADP + D-Glucose 6-phosphate (R00299, EC 2.7.1.2). Catalysed by glucokinase: QNO26_02040.

Modules complete in this genome
  dTDP-L-Rha biosynthesis, Glc-1P => dTDP-L-Rha (M00793)
